Lysosome - Caenorhabditis elegans (nematode)
KEGG pathway cel04142
Organism: Caenorhabditis elegans (nematode) (Eukaryotes > Animals > other Ecdysozoa > Nematodes)
Genes are placed on KEGG's reference pathway by orthology. The organism may not use every step.
Class: Cellular Processes > Transport and catabolism

Lysosomes are membrane-delimited organelles in animal cells serving as the cell's main digestive compartment to which all sorts of macromolecules are delivered for degradation. They contain more than 40 hydrolases in an acidic environment (pH of about 5). After synthesis in the ER, lysosomal enzymes are decorated with mannose-6-phosphate residues, which are recognized by mannose-6-phosphate receptors in the trans-Golgi network. They are packaged into clathrin-coated vesicles and are transported to late endosomes. Substances for digestion are acquired by the lysosomes via a series of processes including endocytosis, phagocytosis, and autophagy.

Genes:
  asm-1 (CELE_B0252.2): Sphingomyelin phosphodiesterase 1 [K12350; EC 3.1.4.12]
  let-363 (CELE_B0261.2): Target of rapamycin homolog [K07203; EC 2.7.11.1]
  vps-33.1 (CELE_B0303.9): Vacuolar protein sorting-associated protein 33A [K20182]
  vamp-8 (CELE_B0513.9): V-SNARE coiled-coil homology domain-containing protein [K08512]
  cln-3.2 (CELE_C01G8.2): Battenin [K12389]
  snpn-1 (CELE_C02B10.2): SNAPIN protein homolog [K20002]
  lmp-1 (CELE_C03B1.12): LAMP family protein lmp-1 [K06528]
  pho-10 (CELE_C05C10.1): Putative acid phosphatase 10 [K14410; EC 3.1.3.2]
  pho-11 (CELE_C05C10.4): Putative acid phosphatase 11 [K14410; EC 3.1.3.2]
  vps-16 (CELE_C05D11.2): Vacuolar protein sorting-associated protein 16 homolog [K20180]
  lmtr-3 (CELE_C06H2.6): Late endosomal/lysosomal adaptor and MAPK and MTOR activator 5 [K04370]
  nuc-1 (CELE_C07B5.5): Deoxyribonuclease-2 [K01158; EC 3.1.22.1]
  clk-2 (CELE_C07H6.6): Telomere length regulation protein clk-2 [K11137]
  daf-15 (CELE_C10C5.6): Raptor N-terminal CASPase-like domain-containing protein [K07204]
  mlst-8 (CELE_C10H11.8): Target of rapamycin complex subunit lst8 [K08266]
  kxd-1 (CELE_C13F10.2): KxDL domain-containing protein [K20818]
  vha-8 (CELE_C17H12.14): V-type proton ATPase subunit E [K02150]
  cpr-6 (CELE_C25B8.3): Cathepsin B-like cysteine proteinase 6 [K01363; EC 3.4.22.1]
  vha-7 (CELE_C26H9A.1): V-type proton ATPase 116 kDa subunit a 4 [K02154]
  C27A2.12 (CELE_C27A2.12): Histidine acid phosphatase [K14410; EC 3.1.3.2]
  pho-12 (CELE_C27A2.4): Lysosomal acid phosphatase [K14410; EC 3.1.3.2]
  spp-10 (CELE_C28C12.7): Saposin B-type domain-containing protein [K12382]
  C29E4.10 (CELE_C29E4.10): Putative galactocerebrosidase [K01202; EC 3.2.1.46]
  vha-16 (CELE_C30F8.2): V-type proton ATPase subunit [K02146]
  gba-1 (CELE_C33C12.3): Putative glucosylceramidase 1 [K01201; EC 3.2.1.45]
  gba-2 (CELE_C33C12.8): Putative glucosylceramidase 2 [K01201; EC 3.2.1.45]
  C33G3.4 (CELE_C33G3.4): putative beta-mannosidase [K01192; EC 3.2.1.25]
  figo-1 (CELE_C34B7.2): SAC domain-containing protein [K22913; EC 3.1.3.-]
  ctns-1 (CELE_C41C4.7): Cystinosin homolog [K12386]
  ent-4 (CELE_C47A4.2): Equilibrative nucleoside transporter 1 [K15014]
  cpr-1 (CELE_C52E4.1): Gut-specific cysteine proteinase [K01363; EC 3.4.22.1]
  pho-1 (CELE_EGAP2.3): Intestinal acid phosphatase [K14410; EC 3.1.3.2]
  aps-2 (CELE_F02E8.3): AP complex subunit sigma [K11827]
  ncr-1 (CELE_F02E8.6): NPC intracellular cholesterol transporter 1 homolog 1 [K12385]
  F02E9.7 (CELE_F02E9.7): Tartrate-resistant acid phosphatase type 5 [K14379; EC 3.1.3.2]
  cln-3.1 (CELE_F07B10.1): Battenin [K12389]
  pho-13 (CELE_F07H5.9): intestinal acid PHOsphatase [K14410; EC 3.1.3.2]
  crn-7 (CELE_F09G8.2): Cell-death-related nuclease 7 [K01158; EC 3.1.22.1]
  gba-3 (CELE_F11E6.1): Putative glucosylceramidase 3 [K01201; EC 3.2.1.45]
  ctsa-1.2 (CELE_F13D12.6): Serine carboxypeptidase ctsa-1.2 [K13289; EC 3.4.16.5]
  F13H10.3 (CELE_F13H10.3): Sodium-coupled neutral amino acid transporter 9 homolog [K14995]
  F14D7.6 (CELE_F14D7.6): Major facilitator superfamily (MFS) profile domain-containing protein [K12307]
  ent-5 (CELE_F16H11.3): Equilibrative nucleoside transporter 1 [K15014]
  vha-12 (CELE_F20B6.2): V-type proton ATPase subunit B 1 [K02147]
  F26C11.1 (CELE_F26C11.1): Putative acid phosphatase F26C11.1 [K14410; EC 3.1.3.2]
  asah-2 (CELE_F27E5.1): putative acid ceramidase [K12348; EC 3.5.1.23]
  aps-1 (CELE_F29G9.3): AP complex subunit sigma [K12394]
  vps-41 (CELE_F32A6.3): Vacuolar protein sorting-associated protein 41 homolog [K20184]
  cpz-1 (CELE_F32B5.8): Cathepsin Z-1 [K08568; EC 3.4.18.1]
  F32H5.1 (CELE_F32H5.1): Peptidase C1A papain C-terminal domain-containing protein [K01363; EC 3.4.22.1]
  vha-5 (CELE_F35H10.4): V-type proton ATPase 116 kDa subunit a 2 [K02154]
  cpr-2 (CELE_F36D3.9): Peptidase C1A papain C-terminal domain-containing protein [K01363; EC 3.4.22.1]
  F36G3.3 (CELE_F36G3.3): LITAF domain-containing protein [K19363]
  ent-6 (CELE_F36H2.2): Equilibrative nucleoside transporter 3 [K15014]
  ctsa-1.1 (CELE_F41C3.5): Serine carboxypeptidase ctsa-1.1 [K13289; EC 3.4.16.5]
  tag-196 (CELE_F41E6.6): Cathepsin F [K01373; EC 3.4.22.41]
  cup-15 (CELE_F42A8.3): Coelomocyte uptake defective protein 15 [K23863]
  haf-2 (CELE_F43E2.4): ABC-type antigen peptide transporter [K05656]
  cpr-4 (CELE_F44C4.3): Cathepsin B-like cysteine proteinase 4 [K01363; EC 3.4.22.1]
  ppt-1 (CELE_F44C4.5): Palmitoyl-protein thioesterase 1 [K01074; EC 3.1.2.22]
  ent-7 (CELE_F44D12.9): Equilibrative Nucleoside Transporter (ENT) Family [K15014]
  vha-10 (CELE_F46F11.5): putative V-type proton ATPase subunit G [K02152]
  vha-17 (CELE_F49C12.13): V-type proton ATPase subunit e [K02153]
  vha-18 (CELE_F52E1.10): putative V-type proton ATPase subunit H 1 [K02144]
  lmd-3 (CELE_F52E1.13): LysM domain-containing protein [K25442]
  apm-3 (CELE_F53H8.1): MHD domain-containing protein [K12398]
  rbc-1 (CELE_F54E4.1): RAVE complex protein Rav1 C-terminal domain-containing protein [K24155]
  lipl-1 (CELE_F54F3.3): Lipase lipl-1 [K01052; EC 3.1.1.13]
  apm-1 (CELE_F55A12.7): MHD domain-containing protein [K12393]
  aman-1 (CELE_F55D10.1): Alpha-mannosidase [K12311; EC 3.2.1.24]
  vha-14 (CELE_F55H2.2): V-type proton ATPase subunit D [K02149]
  cpr-9 (CELE_F57F5.1): Peptidase C1A papain C-terminal domain-containing protein [K01363; EC 3.4.22.1]
  skat-1 (CELE_F59B2.2): putative amino acid transporter skat-1 [K14209]
  sam-4 (CELE_F59E12.11): BLOC-1-related complex subunit 5 [K20819]
  vps-35 (CELE_F59G1.3): Vacuolar protein sorting-associated protein 35 [K18468]
  H14A12.3 (CELE_H14A12.3): Protein rogdi homolog [K24628]
  asp-3 (CELE_H22K11.1): Aspartic protease 3 [K01379; EC 3.4.23.5]
  slc-36.4 (CELE_H32K16.1): Amino acid transporter transmembrane domain-containing protein [K14209]
  snap-29 (CELE_K02D10.5): Soluble NSF attachment protein 29 [K08509]
  crn-6 (CELE_K04H4.6): Cell death-related nuclease 6 [K01158; EC 3.1.22.1]
  eak-7 (CELE_K08E7.1): MTOR-associated protein MEAK7 [K27947]
  ent-2 (CELE_K09A9.3): Equilibrative nucleoside transporter 3 [K15014]
  K09E4.4 (CELE_K09E4.4): Alpha-N-acetylglucosaminidase [K01205; EC 3.2.1.50]
  blos-9 (CELE_K11B4.2): BLOC-1-related complex subunit 8 homolog [K20822]
  asah-1 (CELE_K11D2.2): Acid ceramidase subunit beta [K12348; EC 3.5.1.23]
  unc-101 (CELE_K11D2.3): AP-1 complex subunit mu-1-I [K12393]
  smf-2 (CELE_K11G12.3): NRAMP-like transporter smf-2 [K21398]
  smf-1 (CELE_K11G12.4): NRAMP-like transporter smf-1 [K21398]
  cpz-2 (CELE_M04G12.2): cathepsin X [K08568; EC 3.4.18.1]
  plag-15 (CELE_M05B5.4): PhosphoLipase A2 Group [K06129; EC 3.1.1.5]
  R04B3.2 (CELE_R04B3.2): Glycosylasparaginase beta chain [K01444; EC 3.5.1.26]
  vps-11 (CELE_R06F6.2): Vacuolar protein sorting-associated protein 11 homolog [K20179]
  clh-6 (CELE_R07B7.1): Chloride channel protein [K05016]
  gana-1 (CELE_R07B7.11): Alpha-galactosidase [K01204; EC 3.2.1.49]
  mig-23 (CELE_R07E4.4): Nucleoside-diphosphatase mig-23 [K12305; EC 3.6.1.6]
  vha-2 (CELE_R10E11.2): V-type proton ATPase 16 kDa proteolipid subunit c 3 [K02155]
  vha-1 (CELE_R10E11.8): V-type proton ATPase 16 kDa proteolipid subunit c 1 [K02155]
  R10H10.7 (CELE_R10H10.7): Non-specific serine/threonine protein kinase [K20403]
  apb-3 (CELE_R11A5.1): AP-3 complex subunit beta [K12397]
  asp-4 (CELE_R12H7.2): Aspartic protease 4 [K01379; EC 3.4.23.5]
  cup-5 (CELE_R13A5.1): Polycystin cation channel PKD1/PKD2 domain-containing protein [K04994]
  lmtr-5 (CELE_R148.2): Late endosomal/lysosomal adaptor and MAPK and MTOR activator 5 [K16344]
  heh-1 (CELE_R148.6): Putative protein heh-1 [K13443]
  dpy-23 (CELE_R160.1): AP-2 complex subunit mu [K11826]
  vha-4 (CELE_T01H3.1): V-type proton ATPase 21 kDa proteolipid subunit c'' [K03661]
  cpl-1 (CELE_T03E6.7): Cathepsin L-like [K01365; EC 3.4.22.15]
  vps-13 (CELE_T08G11.1): Vacuolar protein sorting-associated protein 13 [K19525]
  vps-39 (CELE_T08G5.5): Vacuolar protein sorting-associated protein 39 homolog [K20183]
  slc-17.9 (CELE_T09B9.2): Major facilitator superfamily (MFS) profile domain-containing protein [K12301]
  cpr-3 (CELE_T10H4.12): Cathepsin B-like cysteine proteinase 3 [K01363; EC 3.4.22.1]
  pho-14 (CELE_T13B5.3): Histidine acid phosphatase [K14410; EC 3.1.3.2]
  vha-15 (CELE_T14F9.1): putative V-type proton ATPase subunit H 2 [K02144]
  hex-1 (CELE_T14F9.3): Beta-hexosaminidase A [K12373; EC 3.2.1.52]
  pho-4 (CELE_T16D1.2): intestinal acid PHOsphatase [K14410; EC 3.1.3.2]
  bgal-1 (CELE_T19B10.3): Beta-galactosidase [K12309; EC 3.2.1.23]
  apa-2 (CELE_T20B5.1): AP-2 complex subunit alpha [K11824]
  vps-26 (CELE_T20D3.7): Vacuolar protein sorting-associated protein 26 [K18466]
  chc-1 (CELE_T20G5.1): putative clathrin heavy chain 1 [K04646]
  blos-1 (CELE_T20G5.10): Biogenesis of lysosome-related organelles complex 1 subunit 1 [K20185]
  chhy-1 (CELE_T22C8.2): Hyaluronidase [K01197; EC 3.2.1.35]
  tsp-7 (CELE_T23D8.2): Tetraspanin [K06497]
  raga-1 (CELE_T24F1.1): GTP-binding protein [K16185]
  slc-36.2 (CELE_T27A1.5): Amino acid transporter transmembrane domain-containing protein [K14209]
  lgmn-1 (CELE_T28H10.3): legumain [K01369; EC 3.4.22.34]
  syx-17 (CELE_VF39H2L.1): t-SNARE coiled-coil homology domain-containing protein [K08491]
  vha-6 (CELE_VW02B12L.1): V-type proton ATPase 116 kDa subunit a 3 [K02154]
  rab-7 (CELE_W03C9.3): Ras-related protein Rab-7a [K07897; EC 3.6.5.2]
  asm-3 (CELE_W03G1.7): Putative sphingomyelin phosphodiesterase asm-3 [K12350; EC 3.1.4.12]
  W03G11.3 (CELE_W03G11.3): Putative alpha-L-fucosidase [K01206; EC 3.2.1.51]
  haf-4 (CELE_W04C9.1): ABC-type antigen peptide transporter [K05656]
  apt-9 (CELE_W04G3.4): ADP-ribosylation factor-binding protein GGA1 [K12404]
  vps-18 (CELE_W06B4.3): Vacuolar protein sorting-associated protein 18 homolog [K20181]
  cpr-8 (CELE_W07B8.1): Peptidase C1A papain C-terminal domain-containing protein [K01363; EC 3.4.22.1]
  W07B8.4 (CELE_W07B8.4): Peptidase C1A papain C-terminal domain-containing protein [K01363; EC 3.4.22.1]
  cpr-5 (CELE_W07B8.5): Cathepsin B-like cysteine proteinase 5 [K01363; EC 3.4.22.1]
  apd-3 (CELE_W09G10.4): AP-3 complex subunit delta [K12396]
  apg-1 (CELE_Y105E8A.9): AP-1 complex subunit gamma [K12391]
  Y105E8B.9 (CELE_Y105E8B.9): Beta-glucuronidase [K01195; EC 3.2.1.31]
  spe-5 (CELE_Y110A7A.12): V-type proton ATPase subunit B 2 [K02147]
  Y16B4A.2 (CELE_Y16B4A.2): Carboxypeptidase [K13289; EC 3.4.16.5]
  ragc-1 (CELE_Y24F12A.2): Ras-related GTP-binding protein C [K16186]
  blos-7 (CELE_Y37E11B.3): BLOC-1-related complex subunit 6 C-terminal helix domain-containing protein [K20820]
  vha-11 (CELE_Y38F2AL.3): V-type proton ATPase subunit C [K02148]
  vha-3 (CELE_Y38F2AL.4): V-type proton ATPase 16 kDa proteolipid subunit 2/3 [K02155]
  ctsa-4.2 (CELE_Y40D12A.2): Carboxypeptidase [K13289; EC 3.4.16.5]
  slc-36.1 (CELE_Y43F4B.7): Amino acid transporter transmembrane domain-containing protein [K14209]
  obr-1 (CELE_Y47D3A.17): Oxysterol-binding protein [K20456]
  aps-3 (CELE_Y48G8AL.14): AP complex mu/sigma subunit domain-containing protein [K12399]
  vha-13 (CELE_Y49A3A.2): V-type proton ATPase catalytic subunit A [K02145; EC 7.1.2.2]
  scav-3 (CELE_Y49E10.20): SCAVenger receptor (CD36 family) related [K12384]
  gba-4 (CELE_Y4C6B.6): Putative glucosylceramidase 4 [K01201; EC 3.2.1.45]
  haf-7 (CELE_Y50E8A.16): HAlF transporter (PGP related) [K05656]
  cup-14 (CELE_Y51H1A.2): RUN domain-containing protein [K23282]
  mfsd-8 (CELE_Y53G8AR.7): Major facilitator superfamily (MFS) profile domain-containing protein [K12307]
  rbc-2 (CELE_Y54F10AM.10): WD_REPEATS_REGION domain-containing protein [K24738]
  vha-19 (CELE_Y55H10A.1): V-type proton ATPase subunit S1 [K03662]
  arl-8 (CELE_Y57G11C.13): ADP-ribosylation factor-like protein 8B [K07955]
  smf-3 (CELE_Y69A2AR.4): NRAMP-like transporter smf-3 [K21398]
  vamp-7 (CELE_Y69A2AR.6): V-SNARE coiled-coil homology domain-containing protein [K08512]
  apb-1 (CELE_Y71H2B.10): AP complex subunit beta [K11825]
  blos-2 (CELE_Y73B6BL.30): Biogenesis of lysosome-related organelles complex 1 subunit 2 [K16750]
  scav-2 (CELE_Y76A2B.6): SCAVenger receptor (CD36 family) related [K12384]
  Y87G2A.19 (CELE_Y87G2A.19): LITAF domain-containing protein [K19363]
  lmtr-2 (CELE_Y97E10AR.7): Ragulator complex protein LAMTOR2 homolog [K20398]
  cln-3.3 (CELE_ZC190.1): Battenin [K12389]
  vps-29 (CELE_ZK1128.8): Vacuolar protein sorting-associated protein 29 [K18467]
  asp-18 (CELE_ZK384.3): Peptidase A1 domain-containing protein [K01379; EC 3.4.23.5]
  asm-2 (CELE_ZK455.4): Sphingomyelin phosphodiesterase 2 [K12350; EC 3.1.4.12]
  haf-9 (CELE_ZK484.2): ABC-type antigen peptide transporter [K05656]
  lipl-5 (CELE_ZK6.7): Lipase lipl-5 [K01052; EC 3.1.1.13]
  unc-32 (CELE_ZK637.8): V-type proton ATPase 116 kDa subunit a 1 [K02154]
  ent-1 (CELE_ZK809.4): Equilibrative nucleoside transporter 3 [K15014]
  vha-9 (CELE_ZK970.4): putative V-type proton ATPase subunit F [K02151]

Compounds on the reference map, across all species:
ATP; ADP

Related pathways:
  Other glycan degradation; Glycosaminoglycan degradation; SNARE interactions in vesicular transport; Autophagy - animal; Endocytosis; Phagocytosis; mTOR signaling pathway; Toll-like receptor signaling pathway

References:
  Eskelinen EL et al. At the acidic edge: emerging functions for lysosomal membrane proteins. Trends Cell Biol 13:137-45 (2003) doi:10.1016/S0962-8924(03)00005-9
  Neufeld EF. Lysosomal storage diseases. Annu Rev Biochem 60:257-80 (1991) PMID:1883197
  von Figura K and Hasilik A. Lysosomal enzymes and their receptors. Annu Rev Biochem 55:167-93 (1986) PMID:2943218
  Janvier K and Bonifacino JS. Role of the endocytic machinery in the sorting of lysosome-associated membrane proteins. Mol Biol Cell 16:4231-42 (2005) doi:10.1091/mbc.E05-03-0213
  Vergarajauregui S and Puertollano R. Mucolipidosis type IV: the importance of functional lysosomes for efficient autophagy. Autophagy 4:832-4 (2008) doi:10.4161/auto.6567
  Jaskolka MC et al. RAVE and Rabconnectin-3 Complexes as Signal Dependent Regulators of Organelle Acidification. Front Cell Dev Biol 9:698190 (2021) doi:10.3389/fcell.2021.698190
  Majdoul S and Compton AA. Lessons in self-defence: inhibition of virus entry by intrinsic immunity. Nat Rev Immunol 22:339-352 (2022) doi:10.1038/s41577-021-00626-8
  Saftig P and Klumperman J. Lysosome biogenesis and lysosomal membrane proteins: trafficking meets function. Nat Rev Mol Cell Biol 10:623-35 (2009) doi:10.1038/nrm2745
  Savini M et al. Lysosomes: Signaling Hubs for Metabolic Sensing and Longevity. Trends Cell Biol 29:876-887 (2019) doi:10.1016/j.tcb.2019.08.008
  Meyer-Schwesinger C. Lysosome function in glomerular health and disease. Cell Tissue Res 385:371-392 (2021) doi:10.1007/s00441-020-03375-7
  Allemailem KS et al. Novel Approaches of Dysregulating Lysosome Functions in Cancer Cells by Specific Drugs and Its Nanoformulations: A Smart Approach of Modern Therapeutics. Int J Nanomedicine 16:5065-5098 (2021) doi:10.2147/IJN.S321343
  Zhang W et al. GCAF(TMEM251) regulates lysosome biogenesis by activating the mannose-6-phosphate pathway. Nat Commun 13:5351 (2022) doi:10.1038/s41467-022-33025-1
  Liu Q et al. The host mannose-6-phosphate pathway and viral infection. Front Cell Infect Microbiol 14:1349221 (2024) doi:10.3389/fcimb.2024.1349221
  He Y et al. Targeting lysosomal quality control as a therapeutic strategy against aging and diseases. Med Res Rev 44:2472-2509 (2024) doi:10.1002/med.22047
  Radulovic M et al. Lysosomal membrane homeostasis and its importance in physiology and disease. Nat Rev Mol Cell Biol 27:71-87 (2026) doi:10.1038/s41580-025-00873-w
  Watson ET et al. Mechanistic insights into cargo sorting and export from the Golgi apparatus. Nat Rev Mol Cell Biol 26:940-956 (2025) doi:10.1038/s41580-025-00907-3
